A KEGG organism pathway
Organism: Panacibacter ginsenosidivorans (Prokaryotes > Bacteria > Bacteroidota > Panacibacter)
The steps and any description are KEGG's general ones. This genome's genes are matched to them by orthology.

## Reaction sequence 1 (genes listed for only part of it)
1) Nitrate <=> Nitrite. Reaction R00798. No gene is listed for this step.
2) Nitrite => Nitric oxide. Nitric oxide + H2O + Ferricytochrome c <=> Nitrite + Ferrocytochrome c + H+ (R00783, EC 1.7.2.1). Catalysed by nitrite reductase (NO-forming): FRZ67_18485. Alternatively: Nitric oxide + H2O + Oxidized azurin <=> Nitrite + Reduced azurin + H+ (R00785, EC 1.7.2.1). Catalysed by nitrite reductase (NO-forming): FRZ67_18485.
3) Nitric oxide => Nitrous oxide. Reaction R00294. No gene is listed for this step.
4) Nitrous oxide => Nitrogen. Nitrogen + 2 Ferricytochrome c + H2O <=> Nitrous oxide + 2 Ferrocytochrome c + 2 H+ (R02804, EC 1.7.2.4). Catalysed by nitrous-oxide reductase: nosZ (FRZ67_00065).

## Reaction sequence 2
1) Nitrate => Nitrite. Nitrite + H2O + 2 Oxidized ferredoxin <=> Nitrate + 2 Reduced ferredoxin (R00791, EC 1.7.7.2). Catalysed by ferredoxin-nitrate reductase: FRZ67_16995.
2) Nitrite => Ammonia. Ammonia + 3 NAD+ + 2 H2O <=> Nitrite + 3 NADH + 3 H+ (R00787, EC 1.7.1.15). Catalysed by nitrite reductase (NADH) large subunit: nirB (FRZ67_17015); nitrite reductase (NADH) small subunit: nirD (FRZ67_17010).

## Further reactions
Ammonia => L-Glutamine. ATP + L-Glutamate + Ammonia <=> ADP + Orthophosphate + L-Glutamine (R00253, EC 6.3.1.2). Catalysed by glutamine synthetase: FRZ67_00780, FRZ67_13555, FRZ67_13560.
L-Glutamate <=> Ammonia. L-Glutamate + NAD+ + H2O <=> 2-Oxoglutarate + Ammonia + NADH + H+ (R00243, EC 1.4.1.3). Catalysed by glutamate dehydrogenase (NAD(P)+): FRZ67_03430.
L-Glutamate <=> Ammonia. L-Glutamate + NADP+ + H2O <=> 2-Oxoglutarate + Ammonia + NADPH + H+ (R00248, EC 1.4.1.13, 1.4.1.3). Catalysed by glutamate dehydrogenase (NAD(P)+): FRZ67_03430; glutamate synthase (NADPH) large chain: gltB (FRZ67_07105); glutamate synthase (NADPH) small chain: FRZ67_07100.
L-Glutamine => L-Glutamate. 2 L-Glutamate + NADP+ <=> L-Glutamine + 2-Oxoglutarate + NADPH + H+ (R00114, EC 1.4.1.13). Catalysed by glutamate synthase (NADPH) large chain: gltB; glutamate synthase (NADPH) small chain: FRZ67_07100.
CO2 => HCO3-. HCO3- + H+ <=> CO2 + H2O (R10092, EC 4.2.1.1). Catalysed by carbonic anhydrase: FRZ67_12725.
Nitric oxide => Oxygen + Nitrogen. 2 Nitric oxide <=> Nitrogen + Oxygen (R09996). Catalysed by nitric oxide dismutase: FRZ67_18610.
2-Nitropropane => Nitrite. Ethylnitronate + Oxygen + Reduced FMN <=> Acetaldehyde + Nitrite + FMN + H2O (R00025, EC 1.13.12.16). Catalysed by nitronate monooxygenase: FRZ67_20400.

## Other genes on the map
FRZ67_17000: NarK family nitrate/nitrite MFS transporter [K02575]

This pathway is Nitrogen metabolism - Panacibacter ginsenosidivorans.
KEGG pathway pgin00910
Class: Metabolism > Energy metabolism

The biological process of the nitrogen cycle is a complex interplay among different microorganisms catalyzing different reactions, where nitrogen is found in various oxidation states ranging from +5 in nitrate to -3 in ammonia. The core nitrogen cycle involves four reduction pathways and two oxidation pathways. Nitrogen fixation is the process of reducing atmospheric molecular nitrogen to ammonia, a biologically useful reduced form incorporated into amino acids and other vital compounds. The ability of fixing atmospheric nitrogen by the nitrogenase enzyme complex is present in restricted prokaryotes (diazotrophs). The other reduction pathways are assimilatory nitrate reduction and dissimilatory nitrate reduction both for conversion to ammonia, and denitrification. Denitrification is a respiration in which nitrate or nitrite is reduced as a terminal electron acceptor under low oxygen or anoxic conditions, producing gaseous nitrogen compounds (N2, NO and N2O) to the atmosphere. The two oxidation pathways are nitrification and anaerobic ammonium oxidation (anammox). Nitrification is the oxidation of ammonia (NH3) with oxygen into nitrite followed by the oxidation of nitrite into nitrate. The first step is performed by ammonia-oxidizing microorganisms (e.g., Nitrosomonas and Nitrosococcus) and the second step by nitrite-oxidizing microorganisms (e.g., Nitrobacter). Anammox is a biochemical process of oxidizing ammonium (NH4+) into dinitrogen gas (N2) using nitrite as an electron acceptor. It occurs in the anammoxosome, a membrane bound compartment inside the cytoplasm, of anammox bacteria (e.g., Planctomycetes).
